Pathway: Secondary bile acid biosynthesis - Mycetocola zhujimingii
KEGG pathway myl00121
Organism: Mycetocola zhujimingii (Prokaryotes > Bacteria > Actinomycetota > Mycetocola)
Derived from the reference map by orthology, which does not show that the pathway is active here.
Class: Metabolism > Lipid metabolism

[Genes]
- C3E77_00485: choloylglycine hydrolase [K01442; EC 3.5.1.24]
